EMBL GEMs Geobacillus thermoleovorans KCTC 3570: Threonine and Lysine Metabolism
Organism: Geobacillus thermoleovorans KCTC 3570
14 reactions and 18 genes.
The model file names no subsystems; reactions are grouped by the subsystem or pathway that their identifiers have in BiGG, VMH, KEGG or MetaCyc, so a group may be only a fragment of its pathway.

reaction | equation | compartment | EC | gene rule | PMID
ASPK: Aspartate kinase | L-Aspartate + ATP ⇌ 4-Phospho-L-aspartate + ADP | cytosol | 2.7.2.4 | dapG [WP_011230776_1] or GT3570_RS15665 [WP_042379307_1] | -
ASAD: Aspartate-semialdehyde dehydrogenase | L-Aspartate 4-semialdehyde + NADP+ + Phosphate ⇌ 4-Phospho-L-aspartate + H+ + NADPH | cytosol | 1.2.1.11 | asd [WP_014195482_1] | -
ATHRDHr: L-allo-threonine dehydrogenase | L-Allo-threonine + NADP+ ⇌ L-2-Amino-3-oxobutanoate + H+ + NADPH | cytosol | 1.1.1.381 | GT3570_RS11100 [WP_020278263_1] | -
HSDy: Homoserine dehydrogenase (NADPH) | L-Homoserine + NADP+ ⇌ L-Aspartate 4-semialdehyde + H+ + NADPH | cytosol | 1.1.1.3 | GT3570_RS14480 [WP_011232434_1] | -
DHDPS: Dihydrodipicolinate synthase | L-Aspartate 4-semialdehyde + Pyruvate → 2,3-Dihydrodipicolinate + H+ + 2 H2O | cytosol | - | dapA [WP_011230777_1] or hpaI [WP_020278416_1] | -
DHDPRy: Dihydrodipicolinate reductase (NADPH) | 2,3-Dihydrodipicolinate + H+ + NADPH → NADP+ + 2,3,4,5-Tetrahydrodipicolinate | cytosol | 1.3.1.26 | dapB [WP_014196195_1] | -
THDPS: Tetrahydrodipicolinate succinylase | H2O + Succinyl-CoA + 2,3,4,5-Tetrahydrodipicolinate → CoA + N-Succinyl-2-L-amino-6-oxoheptanedioate | cytosol | 2.3.1.117 | GT3570_RS15010 [WP_062898919_1] | -
SDPTA: Succinyldiaminopimelate transaminase | 2-Oxoglutarate + N-Succinyl-LL-2,6-diaminoheptanedioate ⇌ L-Glutamate + N-Succinyl-2-L-amino-6-oxoheptanedioate | cytosol | 2.6.1.17 | WP_041468183.1 or GT3570_RS08505 [WP_062898626_1] | -
HSK: Homoserine kinase | ATP + L-Homoserine → ADP + H+ + O-Phospho-L-homoserine | cytosol | 2.7.1.39 | thrB [WP_062898903_1] | -
THRS: Threonine synthase | H2O + O-Phospho-L-homoserine → Phosphate + L-Threonine | cytosol | 4.2.3.1 | thrC [WP_011232433_1] or GT3570_RS08415 [WP_033845420_1] | -
SDPDS: Succinyl-diaminopimelate desuccinylase | H2O + N-Succinyl-LL-2,6-diaminoheptanedioate → LL-2,6-Diaminoheptanedioate + Succinate | cytosol | 3.5.1.18 | pepV [WP_082816484_1] | -
DAPE: Diaminopimelate epimerase | LL-2,6-Diaminoheptanedioate ⇌ Meso-2,6-Diaminoheptanedioate | cytosol | 5.1.1.7 | dapF [WP_011232427_1] | -
DAPDC: Diaminopimelate decarboxylase | Meso-2,6-Diaminoheptanedioate + H+ → CO2 + L-Lysine | cytosol | 4.1.1.20 | lysA [WP_062898755_1] | -
LYSDC: Lysine decarboxylase | H+ + L-Lysine → 1,5-Diaminopentane + CO2 | cytosol | 4.1.1.18 | GT3570_RS00110 [WP_062899077_1] | -